# Photosynthesis > photophosphorylation > Cytb6/f to PS-I electron carriers > plastocyanin copper-protein (PetE)

Organism: Digitaria exilis
Source: MapMan bin assignment (PLAZA 5.0)

Genes assigned to this bin (2):
- Dexi4A01G0000020
- Dexi4B01G0000020

Identifier: 1.1.3.1
Parent bin: Photosynthesis > photophosphorylation > Cytb6/f to PS-I electron carriers
